L-alanine degradation via transaminase pathway in Lentinula edodes

Class: Amino-acid degradation. Proteins placed by automatic annotation (unreviewed entries).

Other members. Genes: LENED_001760 (A0A1Q3DZ24)
